Lipid metabolism > lipid degradation > sphingolipid degradation > ceramidase activities
Beta vulgaris, MapMan bin assignment (PLAZA 5.0)

Identifier: 5.7.5.2
Parent bin: Lipid metabolism > lipid degradation > sphingolipid degradation
Child terms with annotated genes: Lipid metabolism > lipid degradation > sphingolipid degradation > ceramidase activities > neutral ceramidase (NCER) (1); Lipid metabolism > lipid degradation > sphingolipid degradation > ceramidase activities > alkaline ceramidase (ACER) (2); Lipid metabolism > lipid degradation > sphingolipid degradation > ceramidase activities > alkaline ceramidase (TOD1) (1)

Lipid metabolism > lipid degradation > sphingolipid degradation > ceramidase activities > neutral ceramidase (NCER) (1):
EL10Ac7g16100

Lipid metabolism > lipid degradation > sphingolipid degradation > ceramidase activities > alkaline ceramidase (ACER) (2):
EL10Ac3g07476, EL10Ac8g20174

Lipid metabolism > lipid degradation > sphingolipid degradation > ceramidase activities > alkaline ceramidase (TOD1) (1):
EL10Ac9g22688
